A KEGG organism pathway
Organism: Kluyvera cryocrescens (Prokaryotes > Bacteria > Enterobacteria > Kluyvera)
The steps and any description are KEGG's general ones. This genome's genes are matched to them by orthology.

[Reaction sequence 1]
1. GTP => 2,5-Diamino-6-(5-phospho-D-ribosylamino)pyrimidin-4(3H)-one. GTP + 4 H2O <=> Formate + 2,5-Diamino-6-(5-phospho-D-ribosylamino)pyrimidin-4(3H)-one + 2 Orthophosphate (R00425, EC 3.5.4.25). Catalysed by GTP cyclohydrolase II: ribA (RIN60_12890).
2. 2,5-Diamino-6-(5-phospho-D-ribosylamino)pyrimidin-4(3H)-one => 5-Amino-6-(5'-phosphoribosylamino)uracil. 2,5-Diamino-6-(5-phospho-D-ribosylamino)pyrimidin-4(3H)-one + H2O <=> 5-Amino-6-(5'-phosphoribosylamino)uracil + Ammonia (R03459, EC 3.5.4.26). Catalysed by diaminohydroxyphosphoribosylaminopyrimidine deaminase / 5-amino-6-(5-phosphoribosylamino)uracil reductase: ribD (RIN60_17645).
3. 5-Amino-6-(5'-phosphoribosylamino)uracil => 5-Amino-6-(5'-phospho-D-ribitylamino)uracil. 5-Amino-6-(5'-phospho-D-ribitylamino)uracil + NADP+ <=> 5-Amino-6-(5'-phosphoribosylamino)uracil + NADPH + H+ (R03458, EC 1.1.1.193). Catalysed by diaminohydroxyphosphoribosylaminopyrimidine deaminase / 5-amino-6-(5-phosphoribosylamino)uracil reductase: ribD.
4. 5-Amino-6-(5'-phospho-D-ribitylamino)uracil => 5-Amino-6-(1-D-ribitylamino)uracil. 5-Amino-6-(5'-phospho-D-ribitylamino)uracil + H2O <=> 5-Amino-6-(1-D-ribitylamino)uracil + Orthophosphate (R07280, EC 3.1.3.104). Catalysed by FMN hydrolase / 5-amino-6-(5-phospho-D-ribitylamino)uracil phosphatase: RIN60_15625; FMN hydrolase / 5-amino-6-(5-phospho-D-ribitylamino)uracil phosphatase: yigB (RIN60_21710).
5. New starting compound: D-Ribulose 5-phosphate => L-3,4-Dihydroxybutan-2-one 4-phosphate. D-Ribulose 5-phosphate <=> L-3,4-Dihydroxybutan-2-one 4-phosphate + Formate (R07281, EC 4.1.99.12). Catalysed by 3,4-dihydroxy 2-butanone 4-phosphate synthase: ribB (RIN60_03305).
6. 5-Amino-6-(1-D-ribitylamino)uracil + L-3,4-Dihydroxybutan-2-one 4-phosphate => 6,7-Dimethyl-8-(D-ribityl)lumazine. 5-Amino-6-(1-D-ribitylamino)uracil + L-3,4-Dihydroxybutan-2-one 4-phosphate <=> 6,7-Dimethyl-8-(D-ribityl)lumazine + 2 H2O + Orthophosphate (R04457, EC 2.5.1.78). Catalysed by 6,7-dimethyl-8-ribityllumazine synthase: ribE (RIN60_17640).
7. 6,7-Dimethyl-8-(D-ribityl)lumazine => Riboflavin. 2 6,7-Dimethyl-8-(D-ribityl)lumazine <=> Riboflavin + 5-Amino-6-(1-D-ribitylamino)uracil (R00066, EC 2.5.1.9). Catalysed by riboflavin synthase: RIN60_12415.
8. Riboflavin => FMN. ATP + Riboflavin <=> ADP + FMN (R00549, EC 2.7.1.26). Catalysed by riboflavin kinase / FMN adenylyltransferase: ribF (RIN60_19330).
9. FMN => FAD. ATP + FMN <=> Diphosphate + FAD (R00161, EC 2.7.7.2). Catalysed by riboflavin kinase / FMN adenylyltransferase: ribF.

[Further reactions]
- FMN => Riboflavin. FMN + H2O <=> Riboflavin + Orthophosphate (R00548, EC 3.1.3.102, 3.1.3.2). Catalysed by acid phosphatase (class B): aphA (RIN60_21070); FMN hydrolase / 5-amino-6-(5-phospho-D-ribitylamino)uracil phosphatase: RIN60_15625; FMN hydrolase / 5-amino-6-(5-phospho-D-ribitylamino)uracil phosphatase: yigB.
- Riboflavin => Reduced riboflavin. Reduced riboflavin + NADP+ <=> Riboflavin + NADPH + H+ (R05707, EC 1.5.1.41). Catalysed by NAD(P)H-flavin reductase: fre (RIN60_21575).
- FMN => Reduced FMN. Reduced FMN + NAD+ <=> FMN + NADH + H+ (R05705, EC 1.5.1.36, 1.5.1.39, 1.5.1.41). Catalysed by flavin reductase (NADH): RIN60_17915; NAD(P)H-flavin reductase: fre; FMN reductase [NAD(P)H]: RIN60_12660.
- Dimethylallyl phosphate + Reduced FMN => Prenylated FMNH2. Dimethylallyl phosphate + Reduced FMN <=> Prenylated FMNH2 + Orthophosphate (R11225, EC 2.5.1.129). Catalysed by flavin prenyltransferase: RIN60_04095, RIN60_04855, RIN60_07115.
- FMN => Reduced FMN. Reduced FMN + NADP+ <=> FMN + NADPH + H+ (R05706, EC 1.5.1.38, 1.5.1.39). Catalysed by FMN reductase: ssuE (RIN60_15120); FMN reductase [NAD(P)H]: RIN60_12660.
- Riboflavin => Reduced riboflavin. Reduced riboflavin + NAD+ <=> Riboflavin + NADH + H+ (R09750, EC 1.5.1.36, 1.5.1.41). Catalysed by flavin reductase (NADH): RIN60_17915; NAD(P)H-flavin reductase: fre.
- FAD => FADH2. FADH2 + NAD+ <=> FAD + NADH + H+ (R09748, EC 1.5.1.36). Catalysed by flavin reductase (NADH): RIN60_17915.
- Dimethylallyl diphosphate => Dimethylallyl phosphate. Dimethylallyl diphosphate + H2O <=> Dimethylallyl phosphate + Orthophosphate (R12896, EC 3.6.1.-). Catalysed by ADP-ribose diphosphatase: nudF (RIN60_03335); phosphatase NudJ: RIN60_13520.
- Prenol => Dimethylallyl phosphate. Prenol + ATP <=> Dimethylallyl phosphate + ADP (R12897, EC 2.7.1.-). Catalysed by hydroxyethylthiazole kinase: thiM (RIN60_08000).

This pathway is Riboflavin metabolism - Kluyvera cryocrescens.
KEGG pathway kcy00740
Class: Metabolism > Metabolism of cofactors and vitamins

[Modules complete in this genome]
- Riboflavin biosynthesis, plants and bacteria, GTP => riboflavin/FMN/FAD (M00125)
